Path2Models BMID000000141993: Carbon fixation pathways in prokaryotes
Organism: Rhodococcus opacus (strain B4)
36 reactions and 216 genes.
The model assigns no subsystems; reactions are grouped by the KEGG pathway of their KEGG reaction, so a group may be only a fragment of its pathway. Arrows are two-way because the pipeline did not curate directions.

reaction | equation | compartment | EC | gene rule | PMID
Succinate:CoA ligase (ADP-forming) | ADP + phosphate + succinyl-CoA(5-) ⇌ CoA + succinate(2-) + ATP | intracellular | 6.2.1.4, 6.2.1.5 | ROP_56420 or ROP_56430 | -
Succinate:(acceptor) oxidoreductase | H(+) + succinate(2-) + FAD ⇌ H(+) + FADH2 + fumarate(2-) | intracellular | 1.3.5.1, 1.3.99.1 | ROP_07750 or ROP_07760 or ROP_20260 or ROP_24960 or ROP_63040 or ROP_63050 or ROP_63060 or ROP_63070 | -
(S)-malate hydro-lyase (fumarate-forming) | H2O + fumarate(2-) ⇌ (S)-malate | intracellular | 4.2.1.2 | ROP_59260 or ROP_59610 or MetaCyc_GH0Q_5972_MONOMER or MetaCyc_GH0Q_6007_MONOMER | -
(S)-malate:NAD+ oxidoreductase | H(+) + NADH(2-) + oxaloacetate ⇌ NAD(+) + (S)-malate | intracellular | 1.1.1.299, 1.1.1.37, 1.1.1.38 | ROP_63030 or MetaCyc_GH0Q_6349_MONOMER | -
succinyl-CoA:malate CoA-transferase | succinyl-CoA(5-) + (S)-malate ⇌ (S)-malyl-CoA + succinate(2-) | intracellular | 2.8.3.- | ROP_56420 or ROP_56430 | -
(3S)-3-carboxy-3-hydroxypropanoyl-CoA glyoxylate-lyase (acetyl-CoA-forming) | acetyl-CoA(4-) + glyoxylate ⇌ (S)-malyl-CoA | intracellular | 4.1.3.24 | - | -
(S)-3-Hydroxybutanoyl-CoA:NAD+ oxidoreductase | H(+) + NADH(2-) + acetoacetyl-CoA(4-) ⇌ (S)-3-hydroxybutanoyl-CoA(4-) + NAD(+) | intracellular | 1.1.1.157, 1.1.1.211, 1.1.1.35 | ROP_25300 or ROP_26130 or ROP_41320 or ROP_18400 or ROP_19220 or ROP_25840 or ROP_51600 or ROP_pROB02_01510 or ROP_pROB02_01520 | -
(S)-3-Hydroxybutanoyl-CoA hydro-lyase | H2O + crotonoyl-CoA(4-) ⇌ (S)-3-hydroxybutanoyl-CoA(4-) | intracellular | 4.2.1.-, 4.2.1.116, 4.2.1.17, 4.2.1.55 | ROP_12410 or ROP_16110 or ROP_17900 or ROP_19990 or ROP_25300 or ROP_28890 or ROP_41320 or ROP_41680 or ROP_43080 or ROP_44960 or ROP_44970 or ROP_45390 or ROP_47500 or ROP_47870 or ROP_50970 or ROP_65060 or ROP_71540 or ROP_72080 or MetaCyc_GH0Q_8051_MONOMER or MetaCyc_GH0Q_8071_MONOMER or MetaCyc_GH0Q_206_MONOMER or MetaCyc_GH0Q_1231_MONOMER or MetaCyc_GH0Q_1826_MONOMER or MetaCyc_GH0Q_2387_MONOMER or MetaCyc_GH0Q_2485_MONOMER or MetaCyc_GH0Q_2613_MONOMER or MetaCyc_GH0Q_2645_MONOMER or MetaCyc_GH0Q_2717_MONOMER or MetaCyc_GH0Q_3063_MONOMER or MetaCyc_GH0Q_3657_MONOMER or MetaCyc_GH0Q_3786_MONOMER or MetaCyc_GH0Q_3855_MONOMER or MetaCyc_GH0Q_4201_MONOMER or MetaCyc_GH0Q_4346_MONOMER or MetaCyc_GH0Q_4484_MONOMER or MetaCyc_GH0Q_4577_MONOMER or MetaCyc_GH0Q_4649_MONOMER or MetaCyc_GH0Q_4693_MONOMER or MetaCyc_GH0Q_5225_MONOMER or MetaCyc_GH0Q_5291_MONOMER or MetaCyc_GH0Q_5925_MONOMER or MetaCyc_GH0Q_5938_MONOMER or MetaCyc_GH0Q_6130_MONOMER or MetaCyc_GH0Q_6365_MONOMER or MetaCyc_GH0Q_6614_MONOMER or MetaCyc_GH0Q_7210_MONOMER | -
5-methyltetrahydrofolate:NAD+ oxidoreductase | H(+) + NADH(2-) + (6R)-5,10-methylenetetrahydrofolate ⇌ 5-methyltetrahydrofolate(2-) + NAD(+) | intracellular | 1.5.1.20 | ROP_08330 or MetaCyc_GH0Q_838_MONOMER | -
isocitrate hydro-lyase (cis-aconitate-forming) | H2O + cis-aconitate(3-) ⇌ isocitrate(3-) | intracellular | 4.2.1.3 | ROP_00660 or ROP_21110 or ROP_69950 | -
Isocitrate:NADP+ oxidoreductase (decarboxylating) | CO(2) + 2-oxoglutarate + NADPH ⇌ NADP(+) + isocitrate(3-) | intracellular | 1.1.1.42 | ROP_47620 or ROP_62970 | -
3-hydroxypropionate:NADP+ oxidoreductase | H(+) + 3-oxopropanoate + NADPH ⇌ NADP(+) + 3-hydroxypropanoate | intracellular | 1.1.1.-, 1.1.1.298 | ROP_36530 | -
3-oxopropanoate:NADP+ oxidoreductase (CoA-malonylating) | H(+) + malonyl-CoA(5-) + NADPH ⇌ CoA + 3-oxopropanoate + NADP(+) | intracellular | 1.2.1.-, 1.2.1.18, 1.2.1.75 | ROP_05260 or ROP_10730 or ROP_12450 or ROP_43860 or ROP_44630 or ROP_72060 | -
5,10-methylenetetrahydrofolate:NADP+ oxidoreductase | (6R)-5,10-methylenetetrahydrofolate + NADP(+) ⇌ (6R)-5,10-methenyltetrahydrofolate + NADPH | intracellular | 1.5.1.5 | ROP_14940 or ROP_62930 or MetaCyc_GH0Q_1514_MONOMER or MetaCyc_GH0Q_6339_MONOMER | -
5,10-Methenyltetrahydrofolate 5-hydrolase (decyclizing) | H2O + (6R)-5,10-methenyltetrahydrofolate ⇌ H(+) + 10-formyltetrahydrofolate(2-) | intracellular | 3.5.4.9, 6.3.4.3 | ROP_14940 or ROP_62930 or MetaCyc_GH0Q_1514_MONOMER | -
Formate:tetrahydrofolate ligase (ADP-forming) | ATP + formate + (6S)-5,6,7,8-tetrahydrofolate ⇌ 10-formyltetrahydrofolate(2-) + ADP + phosphate | intracellular | 3.5.4.9, 6.3.4.3 | ROP_19590 or ROP_56470 or ROP_56480 or MetaCyc_GH0Q_1514_MONOMER | -
formate:NADP+ oxidoreductase | formate + NADP(+) ⇌ CO(2) + NADPH | intracellular | 1.2.1.2, 1.2.1.43 | ROP_23100 or ROP_27640 | -
2-oxoglutarate:ferredoxin oxidoreductase (decarboxylating) | 2 H(+) + CO(2) + 2 reduced ferredoxin + succinyl-CoA(5-) ⇌ CoA + 2 oxidized ferredoxin + 2-oxoglutarate | intracellular | 1.2.7.3 | ROP_21030 or ROP_21040 or ROP_08780 or ROP_18580 or ROP_26490 or ROP_29090 or ROP_36120 or ROP_56310 or ROP_63230 | -
carbon-monoxide,water:ferredoxin oxidoreductase | CO(2) + reduced ferredoxin ⇌ oxidized ferredoxin + H2O + carbon monoxide(1+) | intracellular | 1.2.7.4 | ROP_27510 or ROP_27520 or ROP_27560 or ROP_32830 or ROP_32840 or ROP_38560 or ROP_50420 or ROP_50440 or ROP_52770 or ROP_52780 or ROP_52790 | -
pyruvate:ferredoxin 2-oxidoreductase (CoA-acetylating) | H(+) + CO(2) + reduced ferredoxin + acetyl-CoA(4-) ⇌ CoA + oxidized ferredoxin + pyruvate | intracellular | 1.2.7.-, 1.2.7.1 | ROP_09200 or ROP_12780 or ROP_12790 or ROP_12800 or ROP_18580 or ROP_22920 or ROP_24830 or ROP_24840 or ROP_26490 or ROP_28790 or ROP_29090 or ROP_29100 or ROP_29110 or ROP_29120 or ROP_36130 or ROP_56310 or ROP_63230 or ROP_72230 | -
Pyruvate:carbon-dioxide ligase (ADP-forming) | pyruvate + ATP + bicarbonate ⇌ H(+) + oxaloacetate + ADP + phosphate | intracellular | 6.4.1.1 | ROP_05140 or ROP_65680 or ROP_29690 or MetaCyc_GH0Q_513_MONOMER or MetaCyc_GH0Q_6618_MONOMER | -
phosphate:oxaloacetate carboxy-lyase (adding phosphate;phosphoenolpyruvate-forming) | H(+) + oxaloacetate + phosphate ⇌ CO(2) + H2O + phosphoenolpyruvate | intracellular | 4.1.1.31 | ROP_69620 or ROP_52300 | -
ATP:pyruvate,phosphate phosphotransferase | pyruvate + ATP + phosphate ⇌ H(+) + diphosphate(3-) + AMP + phosphoenolpyruvate | intracellular | 2.7.9.1 | ROP_24520 or ROP_29720 or ROP_pROB02_01200 or MetaCyc_GH0Q_2478_MONOMER or MetaCyc_GH0Q_2998_MONOMER or MetaCyc_GH0Q_8021_MONOMER | -
ATP:pyruvate,water phosphotransferase | H2O + pyruvate + ATP ⇌ 2 H(+) + AMP + phosphoenolpyruvate + phosphate | intracellular | 2.7.9.2 | ROP_24310 or ROP_24980 or ROP_07330 or ROP_26990 | -
Acetate:CoA ligase (AMP-forming) | diphosphate(3-) + AMP + acetyl-CoA(4-) ⇌ CoA + acetate + ATP | intracellular | 6.2.1.1 | ROP_13190 or ROP_28220 or ROP_42420 or ROP_45780 or ROP_66320 or MetaCyc_GH0Q_1339_MONOMER or MetaCyc_GH0Q_2848_MONOMER or MetaCyc_GH0Q_2916_MONOMER or MetaCyc_GH0Q_4276_MONOMER or MetaCyc_GH0Q_4616_MONOMER or MetaCyc_GH0Q_6682_MONOMER | -
ATP:acetate phosphotransferase | acetyl phosphate(2-) + ADP ⇌ acetate + ATP | intracellular | 2.7.2.1, 2.7.2.15 | ROP_19110 or MetaCyc_GH0Q_1935_MONOMER | -
acetyl-CoA:oxaloacetate C-acetyltransferase [(pro-S)-carboxymethyl-forming, ADP-phosphorylating] | CoA + citrate + ATP ⇌ acetyl-CoA(4-) + oxaloacetate + ADP + phosphate | intracellular | 2.3.3.8, 4.1.3.6 | ROP_30450 or ROP_50540 or ROP_50580 or ROP_03060 or ROP_25980 or ROP_28160 or ROP_28870 or ROP_30990 or ROP_43720 or ROP_53250 or ROP_53280 or ROP_60460 or ROP_61560 or ROP_66180 or ROP_pROB01_04860 or ROP_pROB01_04890 | -
Acetyl-CoA:acetyl-CoA C-acetyltransferase | CoA + acetoacetyl-CoA(4-) ⇌ 2 acetyl-CoA(4-) | intracellular | 2.3.1.16, 2.3.1.9 | ROP_10560 or ROP_11670 or ROP_15540 or ROP_17880 or ROP_22440 or ROP_24610 or ROP_25310 or ROP_27190 or ROP_27210 or ROP_30620 or ROP_32540 or ROP_37620 or ROP_41310 or ROP_45440 or ROP_46530 or ROP_47770 or ROP_47820 or ROP_52500 or ROP_53020 or ROP_53920 or ROP_58770 or ROP_59020 or ROP_71760 | -
acetyl-CoA:phosphate acetyltransferase | CoA + acetyl phosphate(2-) ⇌ acetyl-CoA(4-) + phosphate | intracellular | 2.3.1.8 | ROP_19120 or ROP_33390 or MetaCyc_GH0Q_1936_MONOMER or MetaCyc_GH0Q_3365_MONOMER | -
Acetyl-CoA:carbon-dioxide ligase (ADP-forming) | H(+) + malonyl-CoA(5-) + ADP + phosphate ⇌ acetyl-CoA(4-) + ATP + bicarbonate | intracellular | 6.4.1.2 | ROP_26590 or ROP_29700 or ROP_29710 or ROP_50730 or ROP_31190 or ROP_35620 or ROP_61530 or ROP_63450 | -
Propanoyl-CoA:carbon-dioxide ligase (ADP-forming) | H(+) + (S)-methylmalonyl-CoA(5-) + ADP + phosphate ⇌ ATP + bicarbonate + propionyl-CoA(4-) | intracellular | 6.4.1.3 | ROP_16130 or ROP_35640 or ROP_63560 | -
citrate hydro-lyase (cis-aconitate-forming) | H2O + cis-aconitate(3-) ⇌ citrate | intracellular | 4.2.1.3, 4.2.1.4 | ROP_00660 or ROP_21110 or ROP_69950 or MetaCyc_GH0Q_66_MONOMER or MetaCyc_GH0Q_2137_MONOMER or MetaCyc_GH0Q_7051_MONOMER | -
(R)-Methylmalonyl-CoA CoA-carbonylmutase | succinyl-CoA(5-) ⇌ (R)-methylmalonyl-CoA(5-) | intracellular | 5.4.99.2 | ROP_70170 or ROP_70180 | -
Methylmalonyl-CoA epimerase | (R)-methylmalonyl-CoA(5-) ⇌ (S)-methylmalonyl-CoA(5-) | intracellular | 5.1.99.1 | ROP_11680 | -
3-Hydroxypropionyl-CoA hydro-lyase | H2O + acryloyl-CoA(4-) ⇌ 3-hydroxypropanoyl-CoA(4-) | intracellular | 4.2.1.116, 4.2.1.17 | ROP_12410 or ROP_16110 or ROP_17900 or ROP_19990 or ROP_25300 or ROP_28890 or ROP_41320 or ROP_41680 or ROP_43080 or ROP_44960 or ROP_44970 or ROP_45390 or ROP_47500 or ROP_47870 or ROP_50970 or ROP_65060 or ROP_71540 or ROP_72080 | -
mesaconyl-CoA C1,C4-CoA-mutase | mesaconyl-C4-CoA ⇌ mesaconyl-C1-CoA | intracellular | 2.8.3.- | ROP_26000 | -

Genes: ROP_13190, ROP_28220, ROP_42420, ROP_45780, ROP_66320, MetaCyc_GH0Q_1339_MONOMER, MetaCyc_GH0Q_2848_MONOMER, MetaCyc_GH0Q_2916_MONOMER, MetaCyc_GH0Q_4276_MONOMER, MetaCyc_GH0Q_4616_MONOMER, MetaCyc_GH0Q_6682_MONOMER, ROP_21030, ROP_21040, ROP_08780, ROP_18580, ROP_26490, ROP_29090, ROP_36120, ROP_56310, ROP_63230, ROP_56420, ROP_56430, ROP_59260, ROP_59610, MetaCyc_GH0Q_5972_MONOMER, MetaCyc_GH0Q_6007_MONOMER, ROP_00660, ROP_21110, ROP_69950, MetaCyc_GH0Q_66_MONOMER, MetaCyc_GH0Q_2137_MONOMER, MetaCyc_GH0Q_7051_MONOMER, ROP_63030, MetaCyc_GH0Q_6349_MONOMER, ROP_05140, ROP_65680, ROP_29690, MetaCyc_GH0Q_513_MONOMER, MetaCyc_GH0Q_6618_MONOMER, ROP_25300, ROP_26130, ROP_41320, ROP_18400, ROP_19220, ROP_25840, ROP_51600, ROP_pROB02_01510, ROP_pROB02_01520, ROP_12410, ROP_16110, ROP_17900, ROP_19990, ROP_28890, ROP_41680, ROP_43080, ROP_44960, ROP_44970, ROP_45390, ROP_47500, ROP_47870, ROP_50970, ROP_65060, ROP_71540, ROP_72080, MetaCyc_GH0Q_8051_MONOMER, MetaCyc_GH0Q_8071_MONOMER, MetaCyc_GH0Q_206_MONOMER, MetaCyc_GH0Q_1231_MONOMER, MetaCyc_GH0Q_1826_MONOMER, MetaCyc_GH0Q_2387_MONOMER, MetaCyc_GH0Q_2485_MONOMER, MetaCyc_GH0Q_2613_MONOMER, MetaCyc_GH0Q_2645_MONOMER, MetaCyc_GH0Q_2717_MONOMER, MetaCyc_GH0Q_3063_MONOMER, MetaCyc_GH0Q_3657_MONOMER, MetaCyc_GH0Q_3786_MONOMER, MetaCyc_GH0Q_3855_MONOMER, MetaCyc_GH0Q_4201_MONOMER, MetaCyc_GH0Q_4346_MONOMER, MetaCyc_GH0Q_4484_MONOMER, MetaCyc_GH0Q_4577_MONOMER, MetaCyc_GH0Q_4649_MONOMER, MetaCyc_GH0Q_4693_MONOMER, MetaCyc_GH0Q_5225_MONOMER, MetaCyc_GH0Q_5291_MONOMER, MetaCyc_GH0Q_5925_MONOMER, MetaCyc_GH0Q_5938_MONOMER, MetaCyc_GH0Q_6130_MONOMER, MetaCyc_GH0Q_6365_MONOMER, MetaCyc_GH0Q_6614_MONOMER, MetaCyc_GH0Q_7210_MONOMER, ROP_10560, ROP_11670, ROP_15540, ROP_17880, ROP_22440, ROP_24610, ROP_25310, ROP_27190, ROP_27210, ROP_30620, ROP_32540, ROP_37620, ROP_41310, ROP_45440, ROP_46530, ROP_47770, ROP_47820, ROP_52500, ROP_53020, ROP_53920, ROP_58770, ROP_59020, ROP_71760, ROP_36530, ROP_70170, ROP_70180, ROP_11680, ROP_16130, ROP_35640, ROP_63560, ROP_19120, ROP_33390, MetaCyc_GH0Q_1936_MONOMER, MetaCyc_GH0Q_3365_MONOMER, ROP_19110, MetaCyc_GH0Q_1935_MONOMER, ROP_47620, ROP_62970, ROP_69620, ROP_52300, ROP_24520, ROP_29720, ROP_pROB02_01200, MetaCyc_GH0Q_2478_MONOMER, MetaCyc_GH0Q_2998_MONOMER, MetaCyc_GH0Q_8021_MONOMER, ROP_24310, ROP_24980, ROP_07330, ROP_26990, ROP_26590, ROP_29700, ROP_29710, ROP_50730, ROP_31190, ROP_35620, ROP_61530, ROP_63450, ROP_05260, ROP_10730, ROP_12450, ROP_43860, ROP_44630, ROP_72060, ROP_07750, ROP_07760, ROP_20260, ROP_24960, ROP_63040, ROP_63050, ROP_63060, ROP_63070, ROP_08330, MetaCyc_GH0Q_838_MONOMER, ROP_14940, ROP_62930, MetaCyc_GH0Q_1514_MONOMER, MetaCyc_GH0Q_6339_MONOMER, ROP_27510, ROP_27520, ROP_27560, ROP_32830, ROP_32840, ROP_38560, ROP_50420, ROP_50440, ROP_52770, ROP_52780, ROP_52790, ROP_19590, ROP_56470, ROP_56480, ROP_09200, ROP_12780, ROP_12790, ROP_12800, ROP_22920, ROP_24830, ROP_24840, ROP_28790, ROP_29100, ROP_29110, ROP_29120, ROP_36130, ROP_72230, ROP_30450, ROP_50540, ROP_50580, ROP_03060, ROP_25980, ROP_28160, ROP_28870, ROP_30990, ROP_43720, ROP_53250, ROP_53280, ROP_60460, ROP_61560, ROP_66180, ROP_pROB01_04860, ROP_pROB01_04890, ROP_26000, ROP_23100, ROP_27640